MapMan bin: Protein homeostasis > ubiquitin-proteasome system > ubiquitin-fold protein deconjugation > SUMO deconjugation > protease (SPF)
Species: Arabidopsis thaliana
Database: MapMan bin assignment (PLAZA 5.0)
Identifier: 19.2.3.2.2
Parent bin: Protein homeostasis > ubiquitin-proteasome system > ubiquitin-fold protein deconjugation > SUMO deconjugation

Genes assigned to this bin (2):
- AT1G09730 (Cysteine proteinases superfamily protein)
- AT4G33620 (Cysteine proteinases superfamily protein)
